Organism: Lactuca sativa

Inferred computationally, by protein orthology, from the curated rice pathway; names of forms and residue numbers follow that pathway's proteins.

Steps:

1. a fatty acid+coenzyme A+ATP->a fatty acyl CoA+diphosphate+AMP
Reaction: a fatty acid + CoA-SH + ATP => FACoA + PPi + AMP
Takes place in: cytosol
Enzyme or catalyst: Long-chain-fatty-acid--CoA ligase., long-chain fatty acid-CoA ligase activity (EC 6.2.1.3)
Where:
  a fatty acid = fatty acid
  CoA-SH = coenzyme A(4-)
  FACoA = fatty acyl-CoA(4-)
  Long-chain-fatty-acid--CoA ligase. = any of gene-LSAT_4X135000, gene-LSAT_7X97340

Genes (2): gene-LSAT_4X135000, gene-LSAT_7X97340

Pathway: Acyl-CoA synthetase pathway
Plant Reactome R-LSA-1119623

Parent pathway: Fatty acid and lipid metabolism